Pathway: Cobalamin transport and metabolism - Flavobacterium ammoniigenes
KEGG pathway fan04980
Organism: Flavobacterium ammoniigenes (Prokaryotes > Bacteria > Bacteroidota > Flavobacterium)
Genes are placed on KEGG's reference pathway by orthology. The organism may not use every step.
Class: Organismal Systems > Digestive system

[Interactions and regulation (reference wiring, genes placed by orthology)]
- GENT5_12140 [MMAB] activates Cob(II)alamin by binding.
- Cobamide coenzyme activates mutA/mutB.
- Cobamide coenzyme binds argK.
- argK binds mutA/mutB.

[Genes]
- GENT5_12140: cobalamin adenosyltransferase [K00798; EC 2.5.1.17]
- argK (GENT5_19880): ATPase/protein kinase [K07588; EC 3.6.5.-]
- mutA (GENT5_00070): methylmalonyl-CoA mutase [K01847; EC 5.4.99.2]
- mutB (GENT5_00080): methylmalonyl-CoA mutase [K01847; EC 5.4.99.2]
- GENT5_08750: hypothetical protein [K00548; EC 2.1.1.13]
